Lactobacillus sp. N15.MGS-260 (Tjmoutinho/Lactobacillus): Fatty acid biosynthesis
Organism: Lactobacillus sp.
19 reactions and 5 genes.
The model file names no subsystems; reactions are grouped by the subsystem or pathway that their identifiers have in BiGG, VMH, KEGG or MetaCyc, so a group may be only a fragment of its pathway.

1. Dodecanoyl-[acyl-carrier protein]:malonyl-CoA C-acyltransferase(decarboxylating, oxoacyl- and enoyl-reducing), EC 1.3.1.9, 2.3.1.86
   NADH + 2 H+ + (2E)-Dodecenoyl-[acp] => NAD + Dodecanoyl-ACP  (cytosol)
   Genes: 1637506_._3_._peg_._234

2. dodecanoyl-[acyl-carrier-protein]:malonyl-[acyl-carrier-protein] C-acyltransferase (decarboxylating), EC 2.3.1.179, 2.3.1.180, 2.3.1.41
   Dodecanoyl-ACP + Malonyl-acyl-carrierprotein- => CO2 + 3-oxotetradecanoyl-acp + ACP  (cytosol)
   Genes: (1637506_._3_._peg_._842 and 1637506_._3_._peg_._916) or 1637506_._3_._peg_._1607

3. [Acyl-carrier-protein] acetyltransferase
   CoA + H+ + hexadecanoyl-acp <=> Palmitoyl-CoA + ACP  (cytosol)
   Genes: 1637506_._3_._peg_._85

4. Malonyl-CoA:[acyl-carrier-protein] S-malonyltransferase, EC 2.3.1.39, 2.3.1.85, 2.3.1.86
   H+ + Malonyl-CoA + ACP <=> CoA + Malonyl-acyl-carrierprotein-  (cytosol)
   Genes: 1637506_._3_._peg_._85

5. butyryl-[acyl-carrier protein]:malonyl-[acyl-carrier-protein] C-acyltransferase (decarboxylating), EC 2.3.1.179, 2.3.1.180, 2.3.1.41
   Butyryl-ACP + Malonyl-acyl-carrierprotein- => CO2 + 3-Oxohexanoyl-[acp] + ACP  (cytosol)
   Genes: (1637506_._3_._peg_._842 and 1637506_._3_._peg_._916) or 1637506_._3_._peg_._1607

6. acetyl-CoA:[acyl-carrier-protein] S-acetyltransferase, EC 2.3.1.179, 2.3.1.180, 2.3.1.38
   Acetyl-CoA + ACP <=> CoA + Acetyl-ACP  (cytosol)
   Genes: 1637506_._3_._peg_._842 and 1637506_._3_._peg_._916

7. Acyl-[acyl-carrier-protein]:malonyl-[acyl-carrier-protein] C-acyltransferase (decarboxylating), EC 2.3.1.179, 2.3.1.180, 2.3.1.41
   Malonyl-acyl-carrierprotein- + Acetyl-ACP => CO2 + Acetoacetyl-ACP + ACP  (cytosol)
   Genes: (1637506_._3_._peg_._842 and 1637506_._3_._peg_._916) or 1637506_._3_._peg_._1607

8. hexanoyl-[acyl-carrier protein]:malonyl-[acyl-carrier-protein] C-acyltransferase (decarboxylating), EC 2.3.1.179, 2.3.1.180, 2.3.1.41
   H+ + Hexanoyl-ACP + Malonyl-acyl-carrierprotein- => CO2 + 3-oxooctanoyl-acp + ACP  (cytosol)
   Genes: (1637506_._3_._peg_._842 and 1637506_._3_._peg_._916) or 1637506_._3_._peg_._1607

9. Decanoyl-[acyl-carrier protein]:malonyl-[acyl-carrier-protein] C-acyltransferase (decarboxylating), EC 2.3.1.179, 2.3.1.180, 2.3.1.41
   Decanoyl-ACP + Malonyl-acyl-carrierprotein- => CO2 + 3-oxododecanoyl-acp + ACP  (cytosol)
   Genes: (1637506_._3_._peg_._842 and 1637506_._3_._peg_._916) or 1637506_._3_._peg_._1607

10. Tetradecanoyl-[acyl-carrier protein]:malonyl-[acyl-carrier-protein] C-acyltransferase (decarboxylating), EC 2.3.1.179, 2.3.1.180, 2.3.1.41
   Myristoyl-ACP + Malonyl-acyl-carrierprotein- => CO2 + 3-oxohexadecanoyl-acp + ACP  (cytosol)
   Genes: (1637506_._3_._peg_._842 and 1637506_._3_._peg_._916) or 1637506_._3_._peg_._1607

11. Octanoyl-[acyl-carrier protein]:malonyl-[acyl-carrier-protein] C-acyltransferase (decarboxylating), EC 2.3.1.179, 2.3.1.180, 2.3.1.41
   Octanoyl-ACP + Malonyl-acyl-carrierprotein- => CO2 + 3-oxodecanoyl-acp + ACP  (cytosol)
   Genes: (1637506_._3_._peg_._842 and 1637506_._3_._peg_._916) or 1637506_._3_._peg_._1607

12. Decanoyl-[acyl-carrier protein]:malonyl-CoA C-acyltransferase(decarboxylating, oxoacyl- and enoyl-reducing), EC 1.3.1.9, 2.3.1.86
   NADH + 2 H+ + (2E)-Decenoyl-[acp] => NAD + Decanoyl-ACP  (cytosol)
   Genes: 1637506_._3_._peg_._234

13. Butyryl-[acyl-carrier protein]:malonyl-CoA C-acyltransferase(decarboxylating, oxoacyl- and enoyl-reducing), EC 1.3.1.9, 2.3.1.86
   NADH + 2 H+ + But-2-enoyl-[acyl-carrier protein] => NAD + Butyryl-ACP  (cytosol)
   Genes: 1637506_._3_._peg_._234

14. rxn07579, EC 1.3.1.-, 1.3.1.9
   NADH + H+ + (2E)-Octadecenoyl-[acp] <=> NAD + Stearoyl-[acyl-carrier protein]  (cytosol)
   Genes: 1637506_._3_._peg_._234

15. Octanoyl-[acyl-carrier protein]:malonyl-CoA C-acyltransferase(decarboxylating, oxoacyl- and enoyl-reducing), EC 1.3.1.9, 2.3.1.86
   NADH + H+ + (2E)-Octenoyl-[acp] => NAD + Octanoyl-ACP  (cytosol)
   Genes: 1637506_._3_._peg_._234

16. Hexadecanoyl-[acyl-carrier protein]:malonyl-CoA C-acyltransferase(decarboxylating, oxoacyl- and enoyl-reducing), EC 1.3.1.9, 2.3.1.86
   NADH + H+ + (2E)-Hexadecenoyl-[acp] => NAD + hexadecanoyl-acp  (cytosol)
   Genes: 1637506_._3_._peg_._234

17. Tetradecanoyl-[acyl-carrier protein]:malonyl-CoA C-acyltransferase(decarboxylating, oxoacyl- and enoyl-reducing), EC 1.3.1.9, 2.3.1.86
   NAD + Myristoyl-ACP <=> NADH + 2 H+ + (2E)-Tetradecenoyl-[acp]  (cytosol)
   Genes: 1637506_._3_._peg_._234

18. (3R)-3-Hydroxypalmitoyl-[acyl-carrier-protein] hydro-lyase, EC 2.3.1.85, 2.3.1.86, 4.2.1.59
   H2O + (2E)-Tetradecenoyl-[acp] => HMA  (cytosol)

19. Hexanoyl-[acyl-carrier protein]:malonyl-CoA C-acyltransferase(decarboxylating, oxoacyl- and enoyl-reducing), EC 1.3.1.9, 2.3.1.86
   NADH + H+ + (2E)-Hexenoyl-[acp] => NAD + Hexanoyl-ACP  (cytosol)
   Genes: 1637506_._3_._peg_._234